EMBL GEMs Runella zeae DSM 19591, a genome-scale metabolic model of Runella zeae DSM 19591: subsystems with one or two reactions
The model file names no subsystems; reactions are grouped by the subsystem or pathway that their identifiers have in BiGG, VMH, KEGG or MetaCyc, so a group may be only a fragment of its pathway.

Ubiquinone and other terpenoid-quinone biosynthesis
1. 2 succinyl 6 hydroxy 2 4 cyclohexadiene 1 carboxylate synthase (2S6HCCi), EC 2.2.1.9, 2.5.1.64, 4.1.1.71
   2-Oxoglutarate + H+ + Isochorismate → 2-Succinyl-6-hydroxy-2,4-cyclohexadiene-1-carboxylate + CO2 + Pyruvate  (cytosol)
   Genes: WP_028664613.1

Urea cycle and metabolism of amino groups
1. 4-Aminobutyraldehyde:NAD+ oxidoreductase (4ABUTD), EC 1.2.1.3
   4-Aminobutanal + H2O + NADP+ → 4-Aminobutanoate + 2 H+ + NADPH  (cytosol)
   Genes: WP_028668414.1

Fatty Acid Degradation
1. Acyl-CoA dehydrogenase (butanoyl-CoA) (ACOAD1), EC 1.3.99.2
   Crotonoyl-CoA + H+ + NADH → Butanoyl-CoA + NAD+  (cytosol)
   Genes: WP_028667551.1 or WP_028667566.1 or WP_028667726.1
2. Acyl-CoA dehydrogenase (hexanoyl-CoA) (ACOAD2), EC 1.3.1.44
   H+ + Trans-Hex-2-enoyl-CoA + NADH → Hexanoyl-CoA (n-C6:0CoA) + NAD+  (cytosol)
   Genes: WP_028667551.1 or WP_028667726.1

Propanoate metabolism
1. Acetyl-CoA synthase (propionate) (ACS2), EC 6.2.1.17
   ATP + CoA + Propionate (n-C3:0) → AMP + Propanoyl-CoA + Diphosphate  (cytosol)
   Genes: WP_028667065.1 or WP_028668968.1
2. Propionyl-CoA carboxylase (PPCOAC), EC 6.4.1.3
   ATP + Bicarbonate + Propanoyl-CoA → ADP + H+ + (S)-Methylmalonyl-CoA + Phosphate  (cytosol)
   Genes: WP_028667743.1 or (WP_028664051.1 and WP_028667743.1)

Nucleotides
1. Adenylate kinase (d form) (ADKd)
   DAMP + DATP ⇌ 2 DADP  (cytosol)
   Genes: WP_028667365.1
2. Sulfate adenylyltransferase (SADT), EC 2.7.7.4
   ATP + H+ + Sulfate → Adenosine 5'-phosphosulfate + Diphosphate  (cytosol)
   Genes: WP_028663768.1 and WP_028663769.1

IMP Biosynthesis
1. Phosphoribosylaminoimidazole carboxylase (AIRCr), EC 4.1.1.21
   5-amino-1-(5-phospho-D-ribosyl)imidazole + CO2 ⇌ 5-amino-1-(5-phospho-D-ribosyl)imidazole-4-carboxylate + H+  (cytosol)
   Genes: WP_028666740.1 and WP_084651026.1

Glycerolipid metabolism
1. Alcohol dehydrogenase  glycerol  NADP (ALCD19y), EC 1.1.1.72
   D-Glyceraldehyde + H+ + NADPH → Glycerol + NADP+  (cytosol)
   Genes: WP_028664514.1 or WP_028669016.1
2. D-Glyceraldehyde dehydrogenase (GLYALDDr), EC 1.2.1.3
   D-Glyceraldehyde + H2O + NAD+ → (R)-Glycerate + 2 H+ + NADH  (cytosol)
   Genes: WP_028668414.1 or WP_037328447.1

Redox Metabolism
1. Peroxidase (multiple substrates) (PRDX), EC 1.11.1.7
   Hydrogen peroxide + Methanol → Formaldehyde + 2 H2O  (cytosol)
   Genes: WP_028665521.1
2. Aldehyde dehydrogenase  formaldehyde  NAD (ALDD1), EC 1.2.1.46
   Formaldehyde + H2O + NAD+ → Formate + 2 H+ + NADH  (cytosol)
   Genes: WP_037328447.1

Starch metabolism
1. Amylose hydrolysis by alpha-1,4-amylase (AMYLe)
   199 H2O + Amylose (n=300 repeat units, alpha-1,4-glc) → 100 D-Glucose + 100 Maltose  (extracellular space)
   Genes: WP_028664359.1

Phenylalanine, tyrosine and tryptophan biosynthesis
1. Anthranilate synthase 2 (ANS2), EC 4.1.3.27
   Chorismate + Ammonium → Anthranilate + H+ + H2O + Pyruvate  (cytosol)
   Genes: WP_028663875.1 and WP_037325752.1

Glycine, serine and threonine metabolism
1. Betaine-aldehyde dehydrogenase (BETALDHx), EC 1.2.1.8
   Betaine aldehyde + H2O + NAD+ → Glycine betaine + 2 H+ + NADH  (cytosol)
   Genes: WP_028666603.1

Butanoate metabolism
1. R R  butanediol dehydrogenase (BTDD_RR), EC 1.1.1.4
   NAD+ + R R 2 3 Butanediol ⇌ H+ + NADH + R Acetoin  (cytosol)
   Genes: WP_028665059.1
2. HCO3 equilibration reaction (HCO3E), EC 4.2.1.1
   CO2 + H2O ⇌ H+ + Bicarbonate  (cytosol)
   Genes: WP_028667642.1 or WP_028667644.1 (can also be spontaneous)

Transport, ABC system
1. Choline sulfate ABC transporter (CHOLSabc)
   ATP [cytosol] + H2O [cytosol] + Choline sulfate [periplasm] → ADP [cytosol] + H+ [cytosol] + Phosphate [cytosol] + Choline sulfate [cytosol]

Alternate Carbon and Nitrogen source, Amines and Polyamines Metabolism
1. CHOLINE-SULFATASE-RXN (CHOLSH), EC 3.1.6.6
   H2O + Choline sulfate → Choline + H+ + Sulfate  (cytosol)
   Genes: WP_028664859.1

Membrane bioenergetics
1. Menauinol oxidase  72 protons (CYTB_B3)
   4 H+ [cytosol] + 0.5 O2 [cytosol] + Menaquinol 7 [cytosol] → H2O [cytosol] + 4 H+ [extracellular space] + Menaquinone 7 [cytosol]
2. NADH dehydrogenase  Menaquinone 7  no proton (NADH4)
   H+ + NADH + Menaquinone 7 → NAD+ + Menaquinol 7  (cytosol)
   Genes: WP_028668907.1

Purine metabolism
1. Deoxyadenosine kinase (DADNK), EC 2.7.1.76
   ATP + Deoxyadenosine → ADP + DAMP + H+  (cytosol)
   Genes: WP_028664920.1
2. Deoxyguanosine kinase (DGNSK), EC 2.7.1.113, 2.7.1.145, 2.7.1.74
   ATP + Deoxyguanosine → ADP + DGMP + H+  (cytosol)
   Genes: WP_028664920.1

UTP/CTP de novo Synthesis
1. DHORD3, EC 1.3.3.1
   (S)-Dihydroorotate + Menaquinone 6 ⇌ Orotate + Menaquinol 6  (cytosol)
   Genes: WP_028663809.1

Tetrahydrobiopterin
1. 6,7-dihydropteridine reductase (DHPR), EC 1.5.1.34
   H+ + NADH + 6,7-Dihydrobiopterin → NAD+ + Tetrahydrobiopterin  (cytosol)
   Genes: WP_028669094.1

Terpenoid backbone biosynthesis
1. 1-hydroxy-2-methyl-2-(E)-butenyl 4-diphosphate reductase (dmpp) (DMPPS_syn), EC 1.17.1.2
   H+ + 1-hydroxy-2-methyl-2-(E)-butenyl 4-diphosphate + NADPH → Dimethylallyl diphosphate + H2O + NADP+  (cytosol)
   Genes: WP_028667361.1
2. 1-hydroxy-2-methyl-2-(E)-butenyl 4-diphosphate reductase (ipdp) (IPDPS_syn), EC 1.17.1.2
   H+ + 1-hydroxy-2-methyl-2-(E)-butenyl 4-diphosphate + NADPH → H2O + Isopentenyl diphosphate + NADP+  (cytosol)
   Genes: WP_028667361.1

Polyprenyl Metabolism
1. Decaprenyl synthase (DPPS), EC 2.5.1.91
   Farnesyl diphosphate + 7 Isopentenyl diphosphate → 7 Diphosphate + All trans Decaprenyl diphosphate  (cytosol)
   Genes: WP_028663941.1
2. Undecaprenyl-diphosphate synthase (UDPDPS)
   Isopentenyl diphosphate + All trans Decaprenyl diphosphate → Diphosphate + Undecaprenyl diphosphate  (cytosol)
   Genes: WP_028663941.1

Fatty acid activation
1. Fatty acid  CoA ligase  hexadecanoate (FACOAL160), EC 6.2.1.3
   ATP + CoA + Hexadecanoate (n-C16:0) → AMP + Palmitoyl-CoA (n-C16:0CoA) + Diphosphate  (cytosol)
   Genes: WP_028664949.1
2. Fatty acid  CoA ligase  octadecanoate (FACOAL180), EC 6.2.1.3
   ATP + CoA + Octadecanoate (n-C18:0) → AMP + Diphosphate + Stearoyl-CoA (n-C18:0CoA)  (cytosol)

Methane metabolism
1. Formate dehydrogenase (FDH), EC 1.2.1.2
   Formate + NAD+ → CO2 + NADH  (cytosol)
   Genes: WP_028664672.1 and WP_037328200.1

Photosynthesis
1. Ferredoxin---NADP+ reductase (FNOR), EC 1.18.1.2
   H+ + NADP+ + 2 Reduced ferredoxin ⇌ NADPH + 2 Oxidized ferredoxin  (cytosol)

Putative Transporters
1. D-galactarte transport via proton symport, reversible (GALCTt2r)
   D-Galactarate [extracellular space] + H+ [extracellular space] ⇌ D-Galactarate [cytosol] + H+ [cytosol]
2. D-glucarate transport via proton symport, reversible (GLCRt2r)
   D-Glucarate [extracellular space] + H+ [extracellular space] ⇌ D-Glucarate [cytosol] + H+ [cytosol]

Galactose metabolism
1. Galactose 1 phosphate uridylyltransferase (GALT), EC 2.7.7.64
   Alpha-D-Galactose 1-phosphate + H+ + UTP ⇌ Diphosphate + UDPgalactose  (cytosol)

Membrane Metabolism
1. GGLUCT2
   5 L Glutamyl L alanine → L-Alanine + 5-Oxoproline  (cytosol)

Glucan Metabolism
1. Glucan hydrolysis by beta-1,4- and beta-1,3 glucosidase (GLS)
   3 H2O + Beta-1,3/1,4-glucan (Barley, n=4, Glc beta1->3,4 Glc) → 4 D-Glucose  (cytosol)
   Genes: WP_028666245.1 or WP_028668138.1
2. Glucan hydrolysis by beta-1,4- and beta-1,3 glucosidase (GLS2)
   5 H2O + Beta-1,3/1,4-glucan (Barley, n=6, Glc beta1->3,4 Glc) → 6 D-Glucose  (cytosol)
   Genes: WP_028666245.1 or WP_028668138.1

Glyoxylate Metabolism
1. Glycerate kinase (GLYCK), EC 2.7.1.31
   ATP + (R)-Glycerate → 3-Phospho-D-glycerate + ADP + H+  (cytosol)
   Genes: WP_037326792.1

Glycogen Metabolism
1. Glycogen hydrolysis by samylases (GLYCOe)
   1124 H2O + Glycogen (n=1500 repeat units) (glc alpha 1,4/6 glc) → 750 D-Glucose + 375 Maltose  (extracellular space)
   Genes: WP_028664359.1

Calvin cycle/Pentose phosphate pathway
1. Glyoxalase I; Ni-dependent (GLYOX_1), EC 4.4.1.5
   (R)-S-Lactoylglutathione ⇌ Reduced glutathione + Methylglyoxal  (cytosol)
   Genes: WP_028664549.1

Glutathione metabolism
1. Glutathione peridoxase (GTHPi), EC 1.11.1.9
   2 Reduced glutathione + Hydrogen peroxide → Oxidized glutathione + 2 H2O  (cytosol)
   Genes: WP_028664687.1
2. 5-Oxoproline amidohydrolase (ATP-hydrolysing) (ir) (OPAH), EC 3.5.2.9
   ATP + 2 H2O + 5-Oxoproline → ADP + L-Glutamate + H+ + Phosphate  (cytosol)
   Genes: WP_028666687.1

Citrate cycle (TCA cycle)
1. Isocitrate dehydrogenase (NAD) (ICDHx), EC 1.1.1.41
   Isocitrate + NAD+ ⇌ 2-Oxoglutarate + CO2 + NADH  (cytosol)
   Genes: WP_028665057.1

Fatty acid elongation
1. B-ketoacyl synthetase (palmitate, n-C16:0) (KAS8), EC 2.3.1.85
   Acetyl-CoA + 20 H+ + 7 Malonyl-CoA + 14 NADPH → 7 CO2 + 8 CoA + 6 H2O + Hexadecanoate (n-C16:0) + 14 NADP+  (cytosol)
   Genes: WP_028667052.1 and WP_028668430.1

Respiratory chain
1. LDH D1 (LDH_D1)
   D-Lactate + Menaquinone 6 → Pyruvate + Menaquinol 6  (cytosol)
   Genes: WP_028663993.1

Laminarine Metabolism
1. Laminarinase (extracellular) (LMNe)
   14 H2O + Laminarin (n=30 repeat units, beta -1,3 glc) → 15 Laminaribiose  (extracellular space)
   Genes: WP_028668138.1

1 2 Propanediol Catabolism
1. Methylmalonate-semialdehyde dehydrogenase (propanol) (MMSAD2), EC 1.2.1.87
   CoA + NAD+ + Propanal ⇌ H+ + NADH + Propanoyl-CoA  (cytosol)

Other
1. Ammomnium proton dissociation (NH3c)
   H+ + Ammonia ⇌ Ammonium  (cytosol)
   Genes: none (spontaneous)

Biomass and maintenance functions
1. Nucleoside-triphosphatase (ATP) (NTP1), EC 3.6.4.9
   ATP + H2O → ADP + H+ + Phosphate  (cytosol)
   Genes: WP_028668103.1 or WP_051210878.1 or WP_084650923.1
2. ATP maintenance requirement (ATPM), EC 3.6.1.15, 3.6.1.3, 3.6.1.5
   ATP + H2O → ADP + H+ + Phosphate  (cytosol)
   Genes: none (spontaneous)

Nitrite metabolism
1. NTRARz
   Nitrate + Reduced thioredoxin → H2O + Nitrite + Oxidized thioredoxin  (cytosol)
   Genes: WP_028663772.1

Arabinogalactan biosynthesis
1. Rhamnosyltransferase (LPS O16 antigen biosynthesis) (O16RHAT)
   DTDP-L-rhamnose + Undecaprenyl diphospho N-acetyl-glucosamine → DTDP + H+ + Rhamanosyl-N-acetylglucosamyl-undecaprenyl diphosphate  (cytosol)
   Genes: WP_037325824.1

Aromatic Acid Breakdown
1. Phenylacetic acid transport via outer membrane porin (PACt1)
   Phenylacetic acid [extracellular space] ⇌ Phenylacetic acid [periplasm]
   Genes: WP_037328364.1

Gluconeogenesis
1. Pyruvate dehydrogenase (lipoamide) (PDHa), EC 1.2.4.1
   H+ + Pyruvate + Lipoamide → CO2 + S-Acetyldihydrolipoamide  (cytosol)
   Genes: WP_028667501.1 or WP_028668521.1
2. Pyruvate dehydrogenase (dihydrolipoamide) reversible (PDHbr), EC 2.3.1.12
   CoA + S-Acetyldihydrolipoamide ⇌ Acetyl-CoA + Dihydrolipoamide  (cytosol)

Homogentisate Pathway
1. L-Phenylalanine,tetrahydrobiopterin:oxygen oxidoreductase (4-hydroxylating) Phenylalanine, tyrosine and tryptophan biosynthesis EC:1.14.16.1 (PHETHPTOX)
   O2 + L-Phenylalanine + Tetrahydrobiopterin → H2O + L-Tyrosine + 6,7-Dihydrobiopterin  (cytosol)
   Genes: WP_028668971.1

Respiration
1. Polyphosphate kinase (PPK2r)
   ATP + Diphosphate → ADP + Inorganic triphosphate  (cytosol)
   Genes: WP_028667927.1 or WP_028668133.1
2. Polyphosphate kinase (PPKr)
   ATP + Phosphate → ADP + Diphosphate  (cytosol)
   Genes: WP_028667927.1

Vitamin B6 metabolism
1. Pyridoxine oxidase (PYDXNO), EC 1.4.3.5
   O2 + Pyridoxine → Hydrogen peroxide + Pyridoxal  (cytosol)
   Genes: WP_028667867.1

Pyridoxine Metabolism
1. Pyridoxal oxidase (PYDXO), EC 1.4.3.5
   2 Hydrogen peroxide + Pyridoxamine → 2 H2O + Ammonium + 0.5 O2 + Pyridoxal  (cytosol)
   Genes: WP_028667867.1

Alternate Carbon source
1. Raffinose hydrolase (RAFHpp), EC 3.2.1.26
   H2O + Raffinose → D-Fructose + Melibiose  (periplasm)

Pentose and glucuronate interconversions
1. RBK Dr (RBK_Dr), EC 2.7.1.16, 2.7.1.47
   ATP + D-Ribulose → ADP + H+ + D-Ribulose 5-phosphate  (cytosol)

Fructose and mannose metabolism
1. L-rhamnose transport via proton symport (RMNt)
   H+ [extracellular space] + L-Rhamnose [extracellular space] → H+ [cytosol] + L-Rhamnose [cytosol]
   Genes: WP_028663853.1
2. D sorbitol dehydrogenase  D fructose producing (SBTD_D2), EC 1.1.1.15
   NAD+ + D-Sorbitol → D-Fructose + H+ + NADH  (cytosol)
   Genes: WP_028665059.1 or WP_028668283.1

Secondary transporters
1. D sorbitol transport in via proton symport (SBTt2)
   H+ [extracellular space] + D-Sorbitol [extracellular space] → H+ [cytosol] + D-Sorbitol [cytosol]
   Genes: WP_028668770.1

Cofactor Metabolism
1. SHCHF2
   Fe2+ + Sirohydrochlorin 2 → 2 H+ + Siroheme  (cytosol)
   Genes: WP_028663865.1

Glycogen and sucrose metabolism
1. Sucrose phosphate synthase (SPS), EC 2.4.1.14
   D-Fructose 6-phosphate + UDPglucose → H+ + Sucrose 6-phosphate + UDP  (cytosol)
   Genes: WP_028664318.1
2. Sucrose-phosphate phosphatase (SPP), EC 3.1.3.24
   H2O + Sucrose 6-phosphate → Phosphate + Sucrose  (cytosol)

Alanine, aspartate and glutamate metabolism
1. Serine-pyruvate aminotransferase (SPTc), EC 2.6.1.51
   Pyruvate + L-Serine ⇌ L-Alanine + Hydroxypyruvate  (cytosol)
   Genes: WP_028668933.1

Cofactor and Prosthetic Group Metabolism
1. Hydrogen peroxide reductase (thioredoxin) (THIORDXi), EC 1.11.1.16
   Hydrogen peroxide + Reduced thioredoxin → 2 H2O + Oxidized thioredoxin  (cytosol)
   Genes: (WP_028668579.1 and WP_028668808.1) or (WP_028668579.1 and WP_051210959.1)